Pentose phosphate pathway in Bremerella volcania

Class: Carbohydrate degradation. Proteins placed by automatic annotation (unreviewed entries).

Sub-pathway: D-glyceraldehyde 3-phosphate and beta-D-fructose 6-phosphate from D-ribose 5-phosphate and D-xylulose 5-phosphate (non-oxidative stage)
Step 2 of 3: transaldolase (EC 2.2.1.2). Genes: tal (Pan97_52010, A0A518CFW1)
  D-sedoheptulose 7-phosphate + D-glyceraldehyde 3-phosphate = D-erythrose 4-phosphate + beta-D-fructose 6-phosphate [RHEA:17053]

Sub-pathway: D-ribulose 5-phosphate from D-glucose 6-phosphate (oxidative stage)
Step 1 of 3: glucose-6-phosphate dehydrogenase (NADP(+)) (EC 1.1.1.49); glucose-6-phosphate dehydrogenase [NAD(P)(+)] (EC 1.1.1.363). Genes: zwf (Pan97_21990, A0A518C7H1)
  D-glucose 6-phosphate + NADP(+) = 6-phospho-D-glucono-1,5-lactone + NADPH + H(+) [RHEA:15841]
Step 3 of 3: phosphogluconate dehydrogenase (NADP(+)-dependent, decarboxylating) (EC 1.1.1.44). Genes: gndA (Pan97_21970, A0A518C7I3)
  6-phospho-D-gluconate + NADP(+) = D-ribulose 5-phosphate + CO2 + NADPH [RHEA:10116]
